Ubiquinone biosynthesis in Acidithiobacillus caldus SM-1

Class: Cofactor biosynthesis. Proteins placed by automatic annotation (unreviewed entries).

Member: 4-hydroxybenzoate polyprenyltransferase (EC 2.5.1.39). Genes: ubiA (Atc_0520, F9ZSC2)
  all-trans-octaprenyl diphosphate + 4-hydroxybenzoate = 4-hydroxy-3-(all-trans-octaprenyl)benzoate + diphosphate [RHEA:27782]
Member: 2-methoxy-6-polyprenyl-1,4-benzoquinol methylase (EC 2.1.1.201); demethylmenaquinone methyltransferase (EC 2.1.1.163). Genes: ubiE (Atc_2678, F9ZU29)
  a 2-methoxy-6-(all-trans-polyprenyl)benzene-1,4-diol + S-adenosyl-L-methionine = a 5-methoxy-2-methyl-3-(all-trans-polyprenyl)benzene-1,4-diol + S-adenosyl-L-homocysteine + H(+) [RHEA:28286]
  a 2-demethylmenaquinol + S-adenosyl-L-methionine = a menaquinol + S-adenosyl-L-homocysteine + H(+) [RHEA:42640]
Member: 3-demethylubiquinol 3-O-methyltransferase (EC 2.1.1.64); 2-polyprenyl-6-hydroxyphenol methylase (EC 2.1.1.222). Genes: ubiG (Atc_1337, F9ZNY9)
  a 3-demethylubiquinol + S-adenosyl-L-methionine = a ubiquinol + S-adenosyl-L-homocysteine + H(+) [RHEA:44380]
  a 3-(all-trans-polyprenyl)benzene-1,2-diol + S-adenosyl-L-methionine = a 2-methoxy-6-(all-trans-polyprenyl)phenol + S-adenosyl-L-homocysteine + H(+) [RHEA:31411]
Member: 3-demethoxyubiquinol 3-hydroxylase (EC 1.14.99.60). Genes: coq7 (Atc_0085, F9ZP84)
  a 5-methoxy-2-methyl-3-(all-trans-polyprenyl)benzene-1,4-diol + AH2 + O2 = a 3-demethylubiquinol + A + H2O [RHEA:50908]
Other members. Genes: Atc_0588 (F9ZMC4), Atc_1757 (F9ZP29), Atc_1758 (F9ZP30), ubiK (Atc_1759, F9ZP31)
